Heme O biosynthesis in Xenorhabdus bovienii str. kraussei Quebec

Class: Porphyrin-containing compound metabolism. Proteins placed by automatic annotation (unreviewed entries).

Sub-pathway: heme O from protoheme
Step 1 of 1: heme o synthase (EC 2.5.1.141). Genes: cyoE (XBKQ1_580100, A0A077PKW9)
  heme b + (2E,6E)-farnesyl diphosphate + H2O = Fe(II)-heme o + diphosphate [RHEA:28070]
